Protein lipoylation via exogenous pathway in Thinocorus orbignyianus

Class: Protein modification. Proteins placed by automatic annotation (unreviewed entries).

Sub-pathway: protein N(6)-(lipoyl)lysine from lipoate
Step 2 of 2: lipoyl amidotransferase (EC 2.3.1.200). Genes: Lipt1 (THIORB_R04008, A0A7L1XXZ3)
  N(6)-[(R)-lipoyl]-L-lysyl-[glycine-cleavage complex H protein] + L-lysyl-[lipoyl-carrier protein] = L-lysyl-[glycine-cleavage complex H protein] + N(6)-[(R)-lipoyl]-L-lysyl-[lipoyl-carrier protein] [RHEA:16413]
  (R)-lipoyl-5'-AMP + L-lysyl-[lipoyl-carrier protein] = N(6)-[(R)-lipoyl]-L-lysyl-[lipoyl-carrier protein] + AMP + 2 H(+) [RHEA:20473]
